A KEGG organism pathway
Organism: Komagataeibacter oboediens (Prokaryotes > Bacteria > Alphaproteobacteria > Komagataeibacter)
Genes are placed on KEGG's reference pathway by orthology. The organism may not use every step.

## Interactions and regulation (reference wiring, genes placed by orthology)
* Key: -> activation, -| inhibition, => induced expression, =| repressed expression, --- binding, -+- dissociation, ..> indirect effect, -/- lost interaction, ... state change.
* LV478_07480 [cciR] =| LV478_07480 [cciR]

## Genes
* hfq (LV478_08105): RNA chaperone Hfq [K03666]
* trpE (LV478_15100): anthranilate synthase component I [K01657; EC 4.1.3.27]
* LV478_15105: aminodeoxychorismate/anthranilate synthase component II [K01658; EC 4.1.3.27]
* LV478_08320: 3-deoxy-7-phosphoheptulonate synthase class II [K01626; EC 2.5.1.54]
* trbB (LV478_02930): P-type conjugative transfer ATPase TrbB [K20527; EC 7.4.2.8]
* trbB (LV478_09655): P-type conjugative transfer ATPase TrbB [K20527; EC 7.4.2.8]
* trbB (LV478_10765): P-type conjugative transfer ATPase TrbB [K20527; EC 7.4.2.8]
* LV478_02925: TrbC/VirB2 family protein [K20528]
* LV478_09660: TrbC/VirB2 family protein [K20528]
* LV478_10770: TrbC/VirB2 family protein [K20528]
* LV478_02920: VirB3 family type IV secretion system protein [K20529]
* LV478_09665: VirB3 family type IV secretion system protein [K20529]
* LV478_10775: VirB3 family type IV secretion system protein [K20529]
* trbE (LV478_02915): conjugal transfer protein TrbE [K20530; EC 7.4.2.8]
* trbE (LV478_09670): conjugal transfer protein TrbE [K20530; EC 7.4.2.8]
* trbE (LV478_10780): conjugal transfer protein TrbE [K20530; EC 7.4.2.8]
* trbJ (LV478_02910): P-type conjugative transfer protein TrbJ [K20266]
* trbJ (LV478_09675): P-type conjugative transfer protein TrbJ [K20266]
* trbJ (LV478_10785): P-type conjugative transfer protein TrbJ [K20266]
* trbL (LV478_02905): P-type conjugative transfer protein TrbL [K07344]
* trbL (LV478_09680): P-type conjugative transfer protein TrbL [K07344]
* trbL (LV478_10790): P-type conjugative transfer protein TrbL [K07344]
* trbF (LV478_02900): conjugal transfer protein TrbF [K20531]
* trbF (LV478_09685): conjugal transfer protein TrbF [K20531]
* trbF (LV478_10795): conjugal transfer protein TrbF [K20531]
* trbG (LV478_02895): P-type conjugative transfer protein TrbG [K20532]
* trbG (LV478_09690): P-type conjugative transfer protein TrbG [K20532]
* trbG (LV478_10800): P-type conjugative transfer protein TrbG [K20532]
* LV478_02890: TrbI/VirB10 family protein [K20533]
* LV478_09695: TrbI/VirB10 family protein [K20533]
* LV478_10805: TrbI/VirB10 family protein [K20533]
* LV478_05215: extracellular solute-binding protein [K02055]
* LV478_05220: TOBE domain-containing protein [K02052]
* LV478_11180: N-acyl homoserine lactonase family protein [K13075; EC 3.1.1.81]
* LV478_07480: LuxR family transcriptional regulator [K19731]
* LV478_05770: Fur family transcriptional regulator [K09823]
* ribD (LV478_05390): bifunctional diaminohydroxyphosphoribosylaminopyrimidine deaminase/5-amino-6-(5-phosphoribosylamino)uracil reductase RibD [K11752; EC 3.5.4.26, 1.1.1.193]
* LV478_07435: efflux transporter outer membrane subunit [K18139]
* LV478_14910: TolC family protein [K18139]
* LV478_05025: ABC transporter substrate-binding protein [K02035]
* LV478_11285: ABC transporter substrate-binding protein [K02035]
* LV478_12800: ABC transporter permease [K02033]
* LV478_12805: ABC transporter permease [K02034]
* LV478_12795: ABC transporter ATP-binding protein [K02031]
* LV478_12790: ABC transporter ATP-binding protein [K02032]
* yidC (LV478_08615): membrane protein insertase YidC [K03217]
* secE (LV478_04190): preprotein translocase subunit SecE [K03073]
* secG (LV478_15080): preprotein translocase subunit SecG [K03075]
* secY (LV478_17830): preprotein translocase subunit SecY [K03076]
* yajC (LV478_08455): preprotein translocase subunit YajC [K03210]
* secA (LV478_03830): preprotein translocase subunit SecA [K03070; EC 7.4.2.8]
* ftsY (LV478_07950): signal recognition particle-docking protein FtsY [K03110]
* secB (LV478_08850): protein-export chaperone SecB [K03071]
* ffh (LV478_17255): signal recognition particle protein [K03106; EC 3.6.5.4]
* LV478_14170: phospholipase C, phosphocholine-specific [K01114; EC 3.1.4.3]
* LV478_01640: alkaline phosphatase family protein [K01114; EC 3.1.4.3]

The pathway described above: Quorum sensing - Komagataeibacter oboediens
KEGG pathway koi02024
Class: Cellular Processes > Cellular community - prokaryotes
